Protein sumoylation in Didymella exigua CBS 183.55

Class: Protein modification. Proteins placed by automatic annotation (unreviewed entries).

Other members. Genes: M421DRAFT_76501 (A0A6A5R6J9), M421DRAFT_362556 (A0A6A5RUU9), M421DRAFT_416134 (A0A6A5RZD9)
